L-methionine biosynthesis via de novo pathway in Penicilliopsis zonata CBS 506.65

Class: Amino-acid biosynthesis. Proteins placed by automatic annotation (unreviewed entries).

Sub-pathway: L-homoserine from L-aspartate
Step 3 of 3: homoserine dehydrogenase (EC 1.1.1.3). Genes: ASPZODRAFT_88059 (A0A1L9SWX5)
  L-homoserine + NADP(+) = L-aspartate 4-semialdehyde + NADPH + H(+) [RHEA:15761]

Not placed at a step:
Other members. Genes: ASPZODRAFT_161721 (A0A1L9S7S3)
